Organism: Kiloniella spongiae. Proteins placed by automatic annotation (unreviewed entries).

Member: triose-phosphate isomerase (EC 5.3.1.1). Genes: tpiA (WH96_06875, A0A0H2MG60)
  D-glyceraldehyde 3-phosphate = dihydroxyacetone phosphate [RHEA:18585]
Member: pyruvate carboxylase (EC 6.4.1.1). Genes: WH96_08315 (A0A0H2MG07)
  hydrogencarbonate + pyruvate + ATP = oxaloacetate + ADP + phosphate + H(+) [RHEA:20844]

Pathway: gluconeogenesis (carbohydrate biosynthesis) in Kiloniella spongiae.
